# Amino acid metabolism > biosynthesis > glutamate family > glutamate-derived amino acids > proline > main pathway > pyrroline-5-carboxylate reductase

Organism: Micromonas commoda
Source: MapMan bin assignment (PLAZA 5.0)

Genes assigned to this bin (2):
- MCO04G012
- MCO05G631

Identifier: 4.1.1.1.4.1.2
Parent bin: Amino acid metabolism > biosynthesis > glutamate family > glutamate-derived amino acids > proline > main pathway
